A KEGG organism pathway
Organism: Pseudomonas batumici (Prokaryotes > Bacteria > other Gammaproteobacteria > Pseudomonas)
The steps and any description are KEGG's general ones. This genome's genes are matched to them by orthology.
Only part of this genome's gene assignments is listed here.

Reactions:
- D-Fructose 1,6-bisphosphate <=> D-Glyceraldehyde 3-phosphate. D-Fructose 1,6-bisphosphate <=> Glycerone phosphate + D-Glyceraldehyde 3-phosphate (R01068, EC 4.1.2.13). Catalysed by fructose-bisphosphate aldolase, class II: fba (NUH87_19360).
- D-Glyceraldehyde 3-phosphate <=> Glycerone phosphate (R01015, EC 5.3.1.1). Catalysed by triosephosphate isomerase (TIM): tpiA (NUH87_14175).
- D-Fructose 1-phosphate <=> Glycerone phosphate + D-Glyceraldehyde (R02568, EC 4.1.2.13). Catalysed by fructose-bisphosphate aldolase, class II: fba.
- D-Fructose 1-phosphate => D-Fructose 1,6-bisphosphate. ATP + D-Fructose 1-phosphate <=> ADP + D-Fructose 1,6-bisphosphate (R13203, EC 2.7.1.56). Catalysed by 1-phosphofructokinase: pfkB (NUH87_21805).

Name of this pathway: Fructose and mannose metabolism - Pseudomonas batumici
KEGG pathway pbam00051
Class: Metabolism > Carbohydrate metabolism
